Organism: Paralysiella testudinis. Proteins placed by automatic annotation (unreviewed entries).

Member: pyruvate, water dikinase (EC 2.7.9.2). Genes: ppsA (JQU52_10490, A0A892ZHC3)
  pyruvate + ATP + H2O = phosphoenolpyruvate + AMP + phosphate + 2 H(+) [RHEA:11364]
Member: glucose-6-phosphate isomerase (EC 5.3.1.9). Genes: pgi (JQU52_00920, A0A892ZGI1), pgi (JQU52_06185, A0A892ZKL9)
  alpha-D-glucose 6-phosphate = beta-D-fructose 6-phosphate [RHEA:11816]
Member: triose-phosphate isomerase (EC 5.3.1.1). Genes: tpiA (JQU52_13800, A0A892ZFK5)
  D-glyceraldehyde 3-phosphate = dihydroxyacetone phosphate [RHEA:18585]

Pathway: gluconeogenesis (carbohydrate biosynthesis) in Paralysiella testudinis.
